Pathway: Terpenoid backbone biosynthesis - Treponema socranskii subsp. buccale
KEGG pathway tsk00900
Organism: Treponema socranskii subsp. buccale (Prokaryotes > Bacteria > Spirochaetota > Treponema)
Projected from a reference pathway through KEGG orthologs, so not all of it need apply to this organism.
Class: Metabolism > Metabolism of terpenoids and polyketides

C5 isoprenoid biosynthesis, non-mevalonate pathway (module M00096, partly present):
Step 1: D-Glyceraldehyde 3-phosphate + Pyruvate <=> 1-Deoxy-D-xylulose 5-phosphate. Pyruvate + D-Glyceraldehyde 3-phosphate <=> 1-Deoxy-D-xylulose 5-phosphate + CO2 (R05636, EC 2.2.1.7). Catalysed by 1-deoxy-D-xylulose-5-phosphate synthase: HRI97_08405.
Step 2: 1-Deoxy-D-xylulose 5-phosphate => 2-C-Methyl-D-erythritol 4-phosphate. 2-C-Methyl-D-erythritol 4-phosphate + NADP+ <=> 1-Deoxy-D-xylulose 5-phosphate + NADPH + H+ (R05688, EC 1.1.1.267). Catalysed by 1-deoxy-D-xylulose-5-phosphate reductoisomerase: HRI97_05770.
Step 3: 2-C-Methyl-D-erythritol 4-phosphate => 4-(Cytidine 5'-diphospho)-2-C-methyl-D-erythritol. 2-C-Methyl-D-erythritol 4-phosphate + CTP <=> 4-(Cytidine 5'-diphospho)-2-C-methyl-D-erythritol + Diphosphate (R05633, EC 2.7.7.60). Catalysed by 2-C-methyl-D-erythritol 4-phosphate cytidylyltransferase / 2-C-methyl-D-erythritol 2,4-cyclodiphosphate synthase: HRI97_09045.
Step 4: 4-(Cytidine 5'-diphospho)-2-C-methyl-D-erythritol => 2-Phospho-4-(cytidine 5'-diphospho)-2-C-methyl-D-erythritol. Reaction R05634. No gene is listed for this step.
Step 5: 2-Phospho-4-(cytidine 5'-diphospho)-2-C-methyl-D-erythritol => 2-C-Methyl-D-erythritol 2,4-cyclodiphosphate. 2-Phospho-4-(cytidine 5'-diphospho)-2-C-methyl-D-erythritol <=> 2-C-Methyl-D-erythritol 2,4-cyclodiphosphate + CMP (R05637, EC 4.6.1.12). Catalysed by 2-C-methyl-D-erythritol 4-phosphate cytidylyltransferase / 2-C-methyl-D-erythritol 2,4-cyclodiphosphate synthase: HRI97_09045.
Step 6: 2-C-Methyl-D-erythritol 2,4-cyclodiphosphate => 1-Hydroxy-2-methyl-2-butenyl 4-diphosphate. 2-C-Methyl-D-erythritol 2,4-cyclodiphosphate + 2 Reduced ferredoxin <=> 1-Hydroxy-2-methyl-2-butenyl 4-diphosphate + H2O + 2 Oxidized ferredoxin (R08689, EC 1.17.7.1). Catalysed by (E)-4-hydroxy-3-methylbut-2-enyl-diphosphate synthase: ispG (HRI97_07840). Alternatively: 1-Hydroxy-2-methyl-2-butenyl 4-diphosphate + H2O + Oxidized flavodoxin <=> 2-C-Methyl-D-erythritol 2,4-cyclodiphosphate + Reduced flavodoxin (R10859, EC 1.17.7.3). Catalysed by (E)-4-hydroxy-3-methylbut-2-enyl-diphosphate synthase: ispG.
Step 7: 1-Hydroxy-2-methyl-2-butenyl 4-diphosphate => Isopentenyl diphosphate. 1-Hydroxy-2-methyl-2-butenyl 4-diphosphate + 2 Reduced ferredoxin + 2 H+ <=> Isopentenyl diphosphate + 2 Oxidized ferredoxin + H2O (R05884, EC 1.17.7.4). Catalysed by 4-hydroxy-3-methylbut-2-en-1-yl diphosphate reductase: ispH (HRI97_08875).
Step 8: Isopentenyl diphosphate <=> Dimethylallyl diphosphate. Reaction R01123. No gene is listed for this step.

Further reactions:
  1-Hydroxy-2-methyl-2-butenyl 4-diphosphate => Dimethylallyl diphosphate. Dimethylallyl diphosphate + 2 Oxidized ferredoxin + H2O <=> 1-Hydroxy-2-methyl-2-butenyl 4-diphosphate + 2 Reduced ferredoxin + 2 H+ (R08210, EC 1.17.7.4). Catalysed by 4-hydroxy-3-methylbut-2-en-1-yl diphosphate reductase: ispH.
  trans,trans-Farnesyl diphosphate => di-trans,poly-cis-Undecaprenyl diphosphate. trans,trans-Farnesyl diphosphate + 8 Isopentenyl diphosphate <=> di-trans,poly-cis-Undecaprenyl diphosphate + 8 Diphosphate (R06447, EC 2.5.1.31). Catalysed by undecaprenyl diphosphate synthase: uppS (HRI97_05780).
  trans,trans-Farnesyl diphosphate => all-trans-Octaprenyl diphosphate. trans,trans-Farnesyl diphosphate + 5 Isopentenyl diphosphate <=> all-trans-Octaprenyl diphosphate + 5 Diphosphate (R09248, EC 2.5.1.90). Catalysed by octaprenyl-diphosphate synthase: HRI97_10570.
